Ribosome 30S subunit in Leuconostoc kimchii IMSNU 11154

Genome GCF_000092505.1 (Bacilli); 21 of 21 orthologous groups present.

- RpsA, Ribosomal protein S1 (COG0539): LKI_RS09920 (WP_013104015.1, 395 aa)
- RpsB, Ribosomal protein S2 (COG0052): LKI_RS01595 (WP_013102383.1, 258 aa)
- RpsC, Ribosomal protein S3 (COG0092): LKI_RS07010 (WP_013103441.1, 223 aa)
- RpsD, Ribosomal protein S4 or related protein (COG0522): LKI_RS05015 (WP_013103090.1, 203 aa)
- RpsE, Ribosomal protein S5 (COG0098): LKI_RS07060 (WP_013103450.1, 168 aa)
- RpsF, Ribosomal protein S6 (COG0360): LKI_RS04700 (WP_013103025.1, 98 aa)
- RpsG, Ribosomal protein S7 (COG0049): LKI_RS06940 (WP_013103428.1, 156 aa)
- RpsH, Ribosomal protein S8 (COG0096): LKI_RS07045 (WP_013103447.1, 132 aa)
- RpsI, Ribosomal protein S9 (COG0103): LKI_RS07150 (WP_013103467.1, 131 aa)
- RpsJ, Ribosomal protein S10 (COG0051): LKI_RS06975 (WP_013103435.1, 102 aa)
- RpsK, Ribosomal protein S11 (COG0100): LKI_RS07100 (WP_013103456.1, 128 aa)
- RpsL, Ribosomal protein S12 (COG0048): LKI_RS06935 (WP_010383887.1, 137 aa)
- RpsM, Ribosomal protein S13 (COG0099): LKI_RS07095 (WP_013103455.1, 123 aa)
- RpsN, Ribosomal protein S14 (COG0199): LKI_RS09580 (WP_013103950.1, 89 aa)
- RpsO, Ribosomal protein S15P/S13E (COG0184): LKI_RS08270 (WP_013103687.1, 89 aa)
- RpsP, Ribosomal protein S16 (COG0228): LKI_RS08965 (WP_013103828.1, 137 aa)
- RpsQ, Ribosomal protein S17 (COG0186): LKI_RS07025 (WP_013103443.1, 88 aa)
- RpsR, Ribosomal protein S18 (COG0238): LKI_RS04710 (WP_013103027.1, 94 aa)
- RpsS, Ribosomal protein S19 (COG0185): LKI_RS07000 (WP_013103440.1, 93 aa)
- RpsT, Ribosomal protein S20 (COG0268): LKI_RS08265 (WP_010016113.1, 83 aa)
- RpsU, Ribosomal protein S21 (COG0828): LKI_RS09865 (WP_004899901.1, 61 aa)
